One subsystem of AGORA2 Bacillus fordii DSM 16014, a genome-scale metabolic model of Bacillus fordii DSM 16014, version 2.01: 4 reactions and 5 genes.

1. Dihydrouracil Dehydrogenase (NADP) (5,6-dihydro-fluorouracil)
   5,6-Dihydro-5-fluorouracil + Nicotinamide adenine dinucleotide phosphate <-> 5-Fluorouracil + proton + Nicotinamide adenine dinucleotide phosphate - reduced  (cytosol)
   Genes: 1121090.3.3391_36.peg

2. Glycerone Phosphate Phosphohydrolase (Fostamatinib)
   O2 [extracellular space] + R788 (Fostamatinib) [extracellular space] -> Carbon dioxide [extracellular space] + proton [cytosol] + hydrogenphosphate [cytosol] + R406 [extracellular space]
   Genes: 1121090.3.2708.peg

3. Cytidine Deaminase (Gemcitabine)
   Gemcitabine + Water + proton -> 2,2-Difluorodeoxyuridine + Ammonium  (cytosol)
   Genes: 1121090.3.3857.peg

4. Cytosine Deaminase (5-Fluorocytosine)
   5-Fluorocytosine + Water + proton -> 5-Fluorouracil + Ammonium  (cytosol)
   Genes: 1121090.3.1212.peg or 1121090.3.1552.peg

Genes: 1121090.3.3391_36.peg, 1121090.3.2708.peg, 1121090.3.3857.peg, 1121090.3.1212.peg, 1121090.3.1552.peg

Subsystem: Drug metabolism